Gut microbiome atlas model msp_0466: Reactions with no subsystem (part 2 of 3)
Organism: unclassified Sutterella (metagenomic species pangenome msp_0466)
445 reactions.

143. Phosphatidylserine syntase (n-C14:1) (rxn09207), EC 2.7.8.8
   L-Serine + CDP-1,2-ditetradec-7-enoylglycerol → CMP + H+ + phosphatidylserine ditetradec-7-enoyl  (cytosol)

144. Phosphatidylserine decarboxylase (n-C14:1) (rxn09199), EC 4.1.1.65
   2 H+ + phosphatidylserine ditetradec-7-enoyl ⇌ CO2 + phosphatidylethanolamine ditetradec-7-enoyl  (cytosol)

145. CDP-diacylglycerol synthetase (n-C16:0) (rxn08309), EC 2.7.7.41
   CTP + 1,2-dihexadecanoyl-sn-glycerol 3-phosphate ⇌ PPi + CDP-1,2-dihexadecanoylglycerol  (cytosol)

146. Phosphatidylglycerol synthase (n-C16:0) (rxn09111), EC 2.7.8.5
   Glycerol-3-phosphate + CDP-1,2-dihexadecanoylglycerol → CMP + Phosphatidylglycerophosphate dihexadecanoyl  (cytosol)

147. phosphatidylglycerol phosphate phosphatase (n-C16:0) (rxn09104), EC 3.1.3.27
   H2O + Phosphatidylglycerophosphate dihexadecanoyl → Phosphate + H+ + Phosphatidylglycerol dihexadecanoyl  (cytosol)

148. Phosphatidylserine syntase (n-C16:0) (rxn09208), EC 2.7.8.8
   L-Serine + CDP-1,2-dihexadecanoylglycerol → CMP + H+ + phosphatidylserine dihexadecanoyl  (cytosol)

149. Phosphatidylserine decarboxylase (n-C16:0) (rxn09200), EC 4.1.1.65
   2 H+ + phosphatidylserine dihexadecanoyl ⇌ CO2 + phosphatidylethanolamine dihexadecanoyl  (cytosol)

150. CDP-diacylglycerol synthetase (n-C16:1) (rxn08310), EC 2.7.7.41
   CTP + 1,2-dihexadec-9-enoyl-sn-glycerol 3-phosphate ⇌ PPi + CDP-1,2-dihexadec-9-enoylglycerol  (cytosol)

151. Phosphatidylglycerol synthase (n-C16:1) (rxn09112), EC 2.7.8.5
   Glycerol-3-phosphate + CDP-1,2-dihexadec-9-enoylglycerol ⇌ CMP + Phosphatidylglycerophosphate dihexadec-9-enoyl  (cytosol)

152. phosphatidylglycerol phosphate phosphatase (n-C16:1) (rxn09105), EC 3.1.3.27
   H2O + Phosphatidylglycerophosphate dihexadec-9-enoyl → Phosphate + H+ + Phosphatidylglycerol dihexadec-9-enoyl  (cytosol)

153. Phosphatidylserine syntase (n-C16:1) (rxn09209), EC 2.7.8.8
   L-Serine + CDP-1,2-dihexadec-9-enoylglycerol → CMP + H+ + phosphatidylserine dihexadec-9-enoyl  (cytosol)

154. Phosphatidylserine decarboxylase (n-C16:1) (rxn09201), EC 4.1.1.65
   2 H+ + phosphatidylserine dihexadec-9-enoyl ⇌ CO2 + phosphatidylethanolamine dihexadec-9enoyl  (cytosol)

155. CDP-diacylglycerol synthetase (n-C18:1) (rxn08312), EC 2.7.7.41
   CTP + 1,2-dioctadec-11-enoyl-sn-glycerol 3-phosphate ⇌ PPi + CDP-1,2-dioctadec-11-enoylglycerol  (cytosol)

156. Phosphatidylglycerol synthase (n-C18:1) (rxn09114), EC 2.7.8.5
   Glycerol-3-phosphate + CDP-1,2-dioctadec-11-enoylglycerol ⇌ CMP + Phosphatidylglycerophosphate dioctadec-11-enoyl  (cytosol)

157. phosphatidylglycerol phosphate phosphatase (n-C18:1) (rxn09107), EC 3.1.3.27
   H2O + Phosphatidylglycerophosphate dioctadec-11-enoyl → Phosphate + H+ + Phosphatidylglycerol dioctadec-11-enoyl  (cytosol)

158. Phosphatidylserine syntase (n-C18:1) (rxn09211), EC 2.7.8.8
   L-Serine + CDP-1,2-dioctadec-11-enoylglycerol → CMP + H+ + phosphatidylserine dioctadec-11-enoyl  (cytosol)

159. Phosphatidylserine decarboxylase (n-C18:1) (rxn09203), EC 4.1.1.65
   2 H+ + phosphatidylserine dioctadec-11-enoyl ⇌ CO2 + phosphatidylethanolamine dioctadec-11-enoyl  (cytosol)

160. ribonucleoside-triphosphate reductase (CTP) (flavodoxin) (rxn09237)
   CTP + flavodoxin (reduced) ⇌ H2O + dCTP + flavodoxin (oxidized)  (cytosol)

161. flavodoxin reductase (NADPH) (rxn08519), EC 1.18.1.2
   NADPH + H+ + flavodoxin (oxidized) ⇌ NADP + flavodoxin (reduced)  (cytosol)

162. ribonucleoside-triphosphate reductase (ATP) (flavodoxin) (rxn09235)
   ATP + flavodoxin (reduced) ⇌ H2O + dATP + flavodoxin (oxidized)  (cytosol)

163. rxn90003, EC 2.7.2.3
   H+ + dATP + 3-Phosphoglycerate ⇌ dADP + 1,3-Bisphospho-D-glycerate  (cytosol)

164. rxn90002, EC 2.7.2.3
   H+ + 3-Phosphoglycerate + dGTP ⇌ 1,3-Bisphospho-D-glycerate + dGDP  (cytosol)

165. phosphopantothenate-cysteine ligase (rxn10003), EC 6.3.2.5
   CTP + L-Cysteine + 4-phosphopantothenate → Phosphate + H+ + CDP + (R)-4'-Phosphopantothenoyl-L-cysteine  (cytosol)

166. D-Mannose-6-phosphate ketol-isomerase (rxn00559), EC 5.3.1.8
   D-mannose-6-phosphate ⇌ D-fructose-6-phosphate  (cytosol)

167. Glycerophosphodiester glycerophosphohydrolase (rxn00622), EC 3.1.4.46
   H2O + Glycerophosphodiester → Alcohol + Glycerol-3-phosphate  (cytosol)

168. thiol-containing-reductant:hydroperoxide oxidoreductase (rxn12013), EC 1.11.1.15
   H2O + Alcohol + R-S-S-R → 2 RSH + ROOH  (cytosol)

169. thiol-containing-reductant:hydroperoxide oxidoreductase (rxn07199), EC 1.11.1.15
   2 RSH + ROOH ⇌ H2O + ROH + R-S-S-R  (cytosol)

170. Glycerone phosphate phosphohydrolase (alkaline optimum) (rxn00743), EC 3.1.3.1
   H2O + Glycerone-phosphate → Phosphate + H+ + Glycerone  (cytosol)

171. Dethiobiotin:sulfur sulfurtransferase (rxn00796), EC 2.8.1.6
   2 S + Dethiobiotin → BIOT + H2S  (cytosol)

172. Biotin:apo-[acetyl-CoA:carbondioxide ligase (ADP-forming)] ligase (rxn06726), EC 6.3.4.15
   ATP + H+ + BIOT + Apo-[acetyl-CoA carboxylase] → PPi + AMP + Holo-[acetyl-CoA carboxylase]  (cytosol)

173. sn-Glycero-3-phospho-1-inositol glycerophosphohydrolase (rxn00889), EC 3.1.4.44, 3.1.4.46
   H2O + sn-glycero-3-Phospho-1-inositol → Glycerol-3-phosphate + L-Inositol  (cytosol)

174. S-(5-deoxy-D-ribos-5-yl)-L-homocysteine homocysteine-lyase (rxn00955), EC 4.4.1.21
   H2O + S-Ribosylhomocysteine → D-Ribose + Homocysteine  (cytosol)

175. N-D-ribosylpurine ribohydrolase (rxn01683), EC 3.2.2.1
   H2O + Nebularine ⇌ D-Ribose + Purine  (cytosol)

176. Purine nucleoside:orthophosphate ribosyltransferase (rxn01684), EC 2.4.2.1
   Phosphate + H+ + Nebularine ⇌ Purine + Ribose 1-phosphate  (cytosol)

177. citrate hydro-lyase (rxn00973), EC 4.2.1.3
   Citrate ⇌ Isocitrate  (cytosol)

178. N-Acyl-D-glutamate amidohydrolase (rxn01155), EC 3.5.1.82
   H2O + N-Acyl-D-glutamate → Carboxylic acid + D-Glutamate  (cytosol)

179. Lactose 6-phosphate galactohydrolase (rxn01228), EC 3.2.1.23
   H2O + Lactose-6-phosphate → Phosphate + H+ + LACT  (cytosol)

180. Lactose galactohydrolase (rxn00816), EC 3.2.1.108, 3.2.1.23
   H2O + LACT → D-Glucose + Galactose  (cytosol)

181. Glucokinase (rxn09502), EC 2.7.1.2
   ATP + D-Glucose → ADP + beta-D-Glucose 6-phosphate  (cytosol)

182. beta-glucosidase (methyl-alpha-D-glucoside) (rxn09978), EC 3.2.1.21
   H2O + alpha-Methyl-D-glucoside ⇌ D-Glucose + Methanol  (cytosol)

183. beta-glucosidase (rxn09979), EC 3.2.1.21
   H2O + beta-Methylglucoside ⇌ D-Glucose + Methanol  (cytosol)

184. Hydorogen-peroxide:hydrogen-peroxide oxidoreductase (rxn00427), EC 1.11.1.6, 1.11.1.7
   H2O2 + Methanol → 2 H2O + Formaldehyde  (cytosol)

185. Protein-L-glutamate-O4-methyl-ester acylhydrolase (rxn06196), EC 3.1.1.61
   H2O + Protein glutamate methyl ester ⇌ H+ + Methanol + Protein glutamate  (cytosol)

186. S-Adenosyl-L-methionine:protein-L-glutamate O-methyltransferase (rxn06195), EC 2.1.1.80
   S-Adenosyl-L-methionine + Protein glutamate → S-Adenosyl-homocysteine + Protein glutamate methyl ester  (cytosol)

187. aldose-1-epimerase (rxn08582), EC 5.1.3.3
   beta D-Galactose ⇌ Galactose  (cytosol)

188. 3-Hydroxy-2-methylpropanoate:NAD+ oxidoreductase (rxn01480), EC 1.1.1.31, 1.1.1.35
   NADH + H+ + 3-Oxo-2-methylpropanoate → NAD + 3-Hydroxyisobutyrate  (cytosol)

189. Shikimate:NADP+ 5-oxidoreductase (rxn01741), EC 1.1.1.25
   NADPH + H+ + 5-Dehydroshikimate → NADP + Shikimate  (cytosol)

190. Allantoin amidohydrolase (rxn01748), EC 3.5.2.5
   H2O + Allantoin → H+ + Allantoate  (cytosol)

191. allantoate amidohydrolase (rxn08114), EC 3.5.3.9
   2 H2O + 2 H+ + Allantoate → CO2 + 2 NH3 + Ureidoglycolate  (cytosol)

192. Hydorogen-peroxide:hydrogen-peroxide oxidoreductase (rxn01932), EC 1.11.1.6
   3 O2 + 2 3-Hydroxyanthranilate → 3 H2O2 + Cinnavalininate  (cytosol)

193. D-O-Phosphoserine phosphohydrolase (rxn02046), EC 3.1.3.3
   H2O + D-O-Phosphoserine → Phosphate + H+ + D-Serine  (cytosol)

194. 2-Propyn-1-al:NAD+ oxidoreductase (rxn02106), EC 1.2.1.3
   H2O + NAD + 2-Propyn-1-al → NADH + 2 H+ + Propynoate  (cytosol)

195. dTDPglucose 4-epimerase (rxn02138), EC 5.1.3.2
   dTDPglucose ⇌ dTDP-galactose  (cytosol)

196. 3'-Ribonucleotide phosphohydrolase (rxn02195), EC 3.1.3.6
   H2O + 3'-Ribonucleotide → Phosphate + H+ + Ribonucleoside  (cytosol)

197. 2,5-Dihydroxypyridine:oxygen 5,6-oxidoreductase (rxn02293), EC 1.13.11.9
   H2O + O2 + 2,5-Dihydroxypyridine → Formate + 2 H+ + Maleamate  (cytosol)

198. Formyl-L-methionyl peptide amidohydrolase (rxn06947), EC 3.5.1.88
   H2O + Formyl-L-methionyl peptide ⇌ Formate + H+ + Methionyl peptide  (cytosol)

199. rxn02425
   H2O + L-methylmalonyl-CoA → CoA + H+ + Methylmalonate  (cytosol)

200. Nucleoside-2',3'-cyclic-phosphate 3'-nucleotidohydrolase (rxn02454), EC 3.1.4.16
   H2O + 2',3'-Cyclic nucleotide → Nucleoside 3'-phosphate  (cytosol)

201. Galactosylglycerol galactohydrolase (rxn02581), EC 3.2.1.23
   H2O + Galactosylglycerol → Glycerol + Galactose  (cytosol)

202. (S,S)-Butane-2,3-diol:NAD+ oxidoreductase (rxn02632), EC 1.1.1.76
   NAD + (S,S)-2,3-Butanediol ⇌ NADH + H+ + (S)-Acetoin  (cytosol)

203. Digalactosylceramide galactohydrolase (rxn02822), EC 3.2.1.22
   H2O + Digalactosylceramide → Galactose + Cerebroside  (cytosol)

204. N-Acetylmuramoyl-Ala amidohydrolase (rxn02875), EC 3.5.1.28
   H2O + N-Acetylmuramoyl-Ala ⇌ L-Alanine + N-Acetyl-D-muramoate  (cytosol)

205. g-glutamyltransferase (rxn09521), EC 2.3.2.2
   L-Alanine + GSH ⇌ Cys-Gly + 5-L-Glutamyl-L-alanine  (cytosol)

206. N-Acetylmuramoyl-Ala amidohydrolase (rxn14346), EC 3.5.1.28
   H2O + N-Acetylmuramoyl-Ala ⇌ L-Alanine + N-Acetylmuramate  (cytosol)

207. 4-Methylumbelliferyl-acetate acylhydrolase (rxn02892), EC 3.1.1.56
   H2O + 4-Methylumbelliferyl acetate → Acetate + H+ + Hymecromone  (cytosol)

208. O-Succinylbenzoyl-CoA 1,4-dihydroxy-2-naphthoate-lyase (rxn02898), EC 4.1.3.36
   Succinylbenzoyl-CoA → CoA + 1-4-Dihydroxy-2-naphthoate  (cytosol)

209. Trihexosylceramide N-acetylhexosaminohydrolase (rxn02922), EC 3.2.1.52
   H2O + Globoside → N-Acetyl-D-chondrosamine + Trihexosylceramide  (cytosol)

210. 3-Phospho-D-erythronate hydro-lyase (rxn02936), EC 4.2.1.11
   3-Phospho-D-erythronate ⇌ H2O + Phosphoenol-4-deoxy-3-tetrulosonate  (cytosol)

211. (S)-4-Amino-5-oxopentanoate:NADP+ 5-oxidoreductase (rxn02990), EC 1.2.1.41
   NADP + Phosphate + L-Glutamate1-semialdehyde ⇌ NADPH + L-Glutamyl 1-phosphate  (cytosol)

212. ATP:L-methione S-adenosyltransferase (rxn03264), EC 2.5.1.6
   H2O + ATP + Selenomethionine ⇌ Phosphate + PPi + Se-Adenosylselenomethionine  (cytosol)

213. dTDP-6-deoxy-L-mannose:NADP+ 4-oxidoreductase (rxn03269), EC 1.1.1.133
   NADPH + H+ + GDP-4-oxo-L-rhamnose → NADP + GDP-L-rhamnose  (cytosol)

214. rxn03282, EC 1.1.1.1
   NAD + 5beta-Cholestane-3alpha,7alpha,26-triol ⇌ NADH + H+ + 3alpha,7alpha-Dihydroxy-5beta-cholestan-26-al  (cytosol)

215. 3alpha,7alpha-Dihydroxy-5beta-cholestan-26-al:NAD+ oxidoreductase (rxn03106), EC 1.2.1.3
   H2O + NAD + 3alpha,7alpha-Dihydroxy-5beta-cholestan-26-al → NADH + 2 H+ + 3alpha,7alpha-Dihydroxy-5beta-cholestanate  (cytosol)

216. Se-Adenosylselenohomocysteine hydrolase (rxn03378), EC 3.3.1.1
   H2O + Se-Adenosylselenohomocysteine ⇌ Adenosine + Selenohomocysteine  (cytosol)

217. Undecaprenyl-diphospho-N-acetylmuramoyl-(N-acetylglucosamine)- (rxn03409), EC 6.3.1.2
   ATP + NH3 + Undecaprenyl-diphospho-N-acetylmuramoyl--N-acetylglucosamine-L-ala-D-glu-meso-2-6-diaminopimeloyl-D-ala-D-ala → ADP + Phosphate + H+ + Undecaprenyl-diphospho-N-acetylmuramoyl-(N-acetylglucosamine)-L-alanyl-D-glutaminyl-meso-2,6-diaminopimeloyl-D-alanyl-D-alanine  (cytosol)

218. Gal-beta1->3GalNAc-beta1->4Gal-beta1->4Glc-beta1->1'Cer (rxn03462), EC 3.2.1.23
   H2O + GA1 → Galactose + GA2  (cytosol)

219. beta-D-Galactosyl-1,4-beta-D-glucosylceramide (rxn02495), EC 3.2.1.52
   H2O + GA2 → N-Acetyl-D-chondrosamine + LacCer  (cytosol)

220. Acylneuraminyl hydrolase (rxn03465), EC 3.2.1.18
   H2O + GQ1 → Neu5Ac + GT1b  (cytosol)

221. rxn03467, EC 3.2.1.18
   H2O + GT1b → Neu5Ac + GD1b  (cytosol)

222. rxn03548, EC 1.1.1.1
   trans-3-Chloro-2-propene-1-ol → 2 H+ + 3-Chloroallyl aldehyde  (cytosol)

223. ADPglucose:sn-glycerol-3-phosphate 2-beta-D-glucosyltransferase (rxn03553), EC 1.2.1.3
   H2O + 3-Chloroallyl aldehyde → 3 H+ + cis-3-Chloroacrylic acid  (cytosol)

224. rxn03549, EC 1.1.1.1
   cis-3-Chloro-2-propene-1-ol → 2 H+ + 3-Chloroallyl aldehyde  (cytosol)

225. nitric oxide, NAD(P)H2:oxygen oxidoreductase (rxn03990), EC 1.14.12.17
   NADH + 2 O2 + 2 NO → NAD + H+ + 2 Nitrate  (cytosol)

226. Nitrite:(acceptor) oxidoreductase (rxn14173), EC 1.7.99.4
   2 H+ + 2 Cytochrome c2+ + Nitrate → H2O + Nitrite + 2 Cytochrome c3+  (cytosol)

227. nitric oxide, NADPH2:oxygen oxidoreductase (rxn03991), EC 1.14.12.17
   NADPH + 2 O2 + 2 NO → NADP + H+ + 2 Nitrate  (cytosol)

228. L-serine:NADP+ 3-oxidoreductase (rxn04137), EC 1.1.1.276
   NADPH + H+ + 2-Aminomalonate semialdehyde → NADP + L-Serine  (cytosol)

229. Phosphatidylserine syntase (Ecoli) (rxn10111), EC 2.7.8.8
   L-Serine + CDP-diacylglycerol → CMP + phosphatidylserine (Ecoli)  (cytosol)

230. Phosphatidylserine decarboxylase (Ecoli) (rxn10110), EC 4.1.1.65
   H+ + phosphatidylserine (Ecoli) → CO2 + Phosphatidylethanolamine (Ecoli)  (cytosol)

231. D-xylulose-5-phosphate:thiamin diphosphate (rxn04676), EC 2.2.1.1, 2.2.1.3
   TPP + D-Xylulose5-phosphate ⇌ Glyceraldehyde3-phosphate + 2-(1,2-Dihydroxyethyl)-TPP  (cytosol)

232. D-Sedoheptulose-7-phosphate:thiamin diphosphate (rxn04678), EC 2.2.1.1
   TPP + Sedoheptulose7-phosphate ⇌ ribose-5-phosphate + 2-(1,2-Dihydroxyethyl)-TPP  (cytosol)

233. di-trans,poly-cis-decaprenyl-diphosphate:isopentenyl-diphosphate (rxn05030), EC 2.5.1.31
   Isopentenyldiphosphate + all trans Decaprenyl diphosphate → PPi + Bactoprenyl diphosphate  (cytosol)

234. murein polymerizing transglycosylase 2 (three linked units) (rxn08958)
   Undecaprenyl-diphospho-N-acetylmuramoyl--N-acetylglucosamine-L-ala-D-glu-meso-2-6-diaminopimeloyl-D-ala-D-ala + two linked disacharide pentapeptide murein units (uncrosslinked, middle of chain) ⇌ Bactoprenyl diphosphate + three linked disacharide pentapeptide murein units (uncrosslinked, middle of chain)  (cytosol)

235. murein crosslinking transpeptidase 1A:(A2pm->D-ala) (periplasm) (rxn08889)
   three linked disacharide pentapeptide murein units (uncrosslinked, middle of chain) ⇌ 2 D-Alanine + three disacharide linked murein units (pentapeptide crosslinked tetrapeptide (A2pm->D-ala) tetrapeptide corsslinked tetrapeptide (A2pm->D-ala)) (middle of chain)  (cytosol)

236. murein D,D-carboxypeptidase (murein5px4p) (periplasm) (rxn08890), EC 3.4.16.4
   H2O + two disacharide linked murein units, pentapeptide crosslinked tetrapeptide (A2pm->D-ala) (middle of chain) ⇌ D-Alanine + two disacharide linked murein units, tetrapeptide corsslinked tetrapeptide (A2pm->D-ala) (middle of chain)  (cytosol)

237. murein D,D-carboxypeptidase (murein5px4px4p) (periplasm) (rxn08891), EC 3.4.16.4
   H2O + three disacharide linked murein units (pentapeptide crosslinked tetrapeptide (A2pm->D-ala) tetrapeptide corsslinked tetrapeptide (A2pm->D-ala)) (middle of chain) ⇌ D-Alanine + three disacharide linked murein units (tetrapeptide crosslinked tetrapeptide (A2pm->D-ala) & tetrapeptide corsslinked tetrapeptide (A2pm->D-ala)) (middle of chain)  (cytosol)

238. murein D,D-carboxypeptidase (murein5p5p) (periplasm) (rxn08892), EC 3.4.16.4
   H2O + two linked disacharide pentapeptide murein units (uncrosslinked, middle of chain) ⇌ D-Alanine + two linked disacharide pentapeptide and tetrapeptide murein units (uncrosslinked, middle of chain)  (cytosol)

239. murein D,D-carboxypeptidase (murein5p4p) (periplasm) (rxn08893), EC 3.4.16.4
   H2O + two linked disacharide pentapeptide and tetrapeptide murein units (uncrosslinked, middle of chain) ⇌ D-Alanine + two linked disacharide tetrapeptide murein units (uncrosslinked, middle of chain)  (cytosol)

240. murein D,D-carboxypeptidase (murein5p3p) (periplasm) (rxn08894), EC 3.4.16.4
   H2O + two linked disacharide pentapeptide and tripeptide murein units (uncrosslinked, middle of chain) ⇌ D-Alanine + two linked disacharide tetrapeptide and tripeptide murein units (uncrosslinked, middle of chain)  (cytosol)

241. murein L,D-carboxypeptidase (murein4p4p) (periplasm) (rxn08927), EC 3.4.17.13
   H2O + two linked disacharide tetrapeptide murein units (uncrosslinked, middle of chain) ⇌ D-Alanine + two linked disacharide tetrapeptide and tripeptide murein units (uncrosslinked, middle of chain)  (cytosol)

242. murein L,D-carboxypeptidase (murein4p3p) (periplasm) (rxn08929), EC 3.4.17.13
   H2O + two linked disacharide tetrapeptide and tripeptide murein units (uncrosslinked, middle of chain) ⇌ D-Alanine + two linked disacharide tripeptide murein units (uncrosslinked, middle of chain)  (cytosol)

243. murein D,D-endopeptidase (murein5px4p) (periplasm) (rxn08897)
   H2O + two disacharide linked murein units, pentapeptide crosslinked tetrapeptide (A2pm->D-ala) (middle of chain) ⇌ two linked disacharide pentapeptide and tetrapeptide murein units (uncrosslinked, middle of chain)  (cytosol)

244. 5'-ribonucleotide phosphohydrolase (rxn05050), EC 3.1.3.5
   H2O + 5'-Ribonucleotide → Phosphate + H+ + Ribonucleoside  (cytosol)

245. S-prenyl-L-cysteine:oxygen oxidoreductase (rxn05089), EC 1.8.3.5
   H2O + O2 + Prenyl-L-cysteine → H2O2 + L-Cysteine + Prenal  (cytosol)

246. O-Succinyl-L-homoserine succinate-lyase (adding cysteine) (rxn01816), EC 2.5.1.48, 4.2.99.9
   Succinate + Cystathionine ⇌ L-Cysteine + O-Succinyl-L-homoserine  (cytosol)

247. thiazole phosphate synthesis (xylulose 5-phosphate), yeast-specific (rxn09631)
   Glycine + H+ + L-Cysteine + D-Xylulose5-phosphate + O-Acetyl-L-homoserine → 3 H2O + CO2 + NH3 + Pyruvate + Acetate + GABA + 4-Methyl-5--2-phosphoethyl-thiazole  (cytosol)

248. tetradecanoyl-ACP:[acyl-carrier-protein] transferase (rxn05457), EC 2.3.1.1
   CoA + Myristoyl-ACP ⇌ Myristoyl-CoA + ACP  (cytosol)

249. myristoyl-1-acylglycerol-3-phosphate O-acyltransferase (rxn10212), EC 2.3.1.51
   Myristoyl-CoA + 1-tetradecanoyl-sn-glycerol 3-phosphate → CoA + 1,2-ditetradecanoyl-sn-glycerol 3-phosphate  (cytosol)

250. 1-tetradec-7-enoyl-sn-glycerol 3-phosphate O-acyltransferase (n-C14:1) (rxn08085), EC 2.3.1.51
   Tetradecenoyl-ACP + 1-tetradec-7-enoyl-sn-glycerol 3-phosphate ⇌ ACP + 1,2-ditetradec-7-enoyl-sn-glycerol 3-phosphate  (cytosol)

251. 1-octadec-7-enoyl-sn-glycerol 3-phosphate O-acyltransferase (n-C18:1) (rxn08089), EC 2.3.1.51
   Octadecenoyl-ACP + 1-octadec-11-enoyl-sn-glycerol 3-phosphate ⇌ ACP + 1,2-dioctadec-11-enoyl-sn-glycerol 3-phosphate  (cytosol)

252. b-ketoacyl synthetase (Iso-C13:0) (rxn13666), EC 2.3.1.41
   6 NADPH + 9 H+ + 3 Malonyl-acyl-carrierprotein- + Iso-C7:0 ACP ⇌ 3 H2O + 6 NADP + 3 CO2 + 3 ACP + Iso-C13:0 ACP  (cytosol)

253. b-ketoacyl synthetase (Iso-C14:0) (rxn13667), EC 2.3.1.41
   8 NADPH + 12 H+ + 4 Malonyl-acyl-carrierprotein- + Iso-C6:0 ACP ⇌ 4 H2O + 8 NADP + 4 CO2 + 4 ACP + Iso-C14:0 ACP  (cytosol)

254. b-ketoacyl synthetase (Iso-C15:0) (rxn13668), EC 2.3.1.41
   8 NADPH + 12 H+ + 4 Malonyl-acyl-carrierprotein- + Iso-C7:0 ACP ⇌ 4 H2O + 8 NADP + 4 CO2 + 4 ACP + iso-C15:0 ACP  (cytosol)

255. b-ketoacyl synthetase (C15:0) (rxn13669), EC 2.3.1.41
   10 NADPH + 15 H+ + 5 Malonyl-acyl-carrierprotein- + Fatty Acid (n-C5:0 ACP) ⇌ 5 H2O + 10 NADP + 5 CO2 + 5 ACP + pentadecanoyl-ACP (n-C15:0ACP)  (cytosol)

256. b-ketoacyl synthetase (Iso-C16:0) (rxn13671), EC 2.3.1.41
   10 NADPH + 15 H+ + 5 Malonyl-acyl-carrierprotein- + Iso-C6:0 ACP ⇌ 5 H2O + 10 NADP + 5 CO2 + 5 ACP + Iso-C16:0 ACP  (cytosol)

257. b-ketoacyl synthetase (Iso-C17:0) (rxn13672), EC 2.3.1.41
   10 NADPH + 15 H+ + 5 Malonyl-acyl-carrierprotein- + Iso-C7:0 ACP ⇌ 5 H2O + 10 NADP + 5 CO2 + 5 ACP + Iso-C17:0 ACP  (cytosol)

258. b-ketoacyl synthetase (C17:0) (rxn13673), EC 2.3.1.41
   12 NADPH + 18 H+ + 6 Malonyl-acyl-carrierprotein- + Fatty Acid (n-C5:0 ACP) ⇌ 6 H2O + 12 NADP + 6 CO2 + 6 ACP + heptadecanoyl-ACP (n-C17:0ACP)  (cytosol)

259. cysteine synthase (Thiosulfate) (rxn05733), EC 4.2.99.8, 2.5.1.47, 2.5.1.49
   H2S2O3 + O-Acetyl-L-serine + trdrd → Acetate + Sulfite + L-Cysteine + trdox  (cytosol)

260. Chloride:hydrogen-peroxide oxidoreductase (rxn05762), EC 1.11.1.10
   H2O2 + 2 Cl- + 2 RH ⇌ 2 H2O + 2 RCl  (cytosol)

261. Aldehyde:NAD+ oxidoreductase (rxn05853), EC 1.2.1.3
   H2O + NAD + RCHO → NADH + Carboxylic acid + 2 H+  (cytosol)

262. Secondary_alcohol:NAD+ oxidoreductase (rxn05872), EC 1.1.1.1
   NADH + H+ + Ketone → NAD + Secondary alcohol  (cytosol)

263. Orthophosphoric-monoester phosphohydrolase (alkaline optimum) (rxn05874), EC 3.1.3.1, 3.1.3.2
   H2O + Phosphate monoester → Phosphate + Alcohol + H+  (cytosol)

264. Carboxylic-ester hydrolase (rxn05878), EC 3.1.1.1
   H2O + Carboxylic ester → Carboxylic acid + Alcohol + H+  (cytosol)

265. Dethiobiotin:sulfur sulfurtransferase (rxn05927), EC 2.8.1.6
   2 S-Adenosyl-L-methionine + S + Dethiobiotin → 2 L-Methionine + BIOT + 2 5'-Deoxyadenosine  (cytosol)

266. Formate acetyltransferase-glycine (rxn06768), EC 1.97.1.4
   S-Adenosyl-L-methionine + Dihydroflavodoxin + [Formate C-acetyltransferase]-glycine ⇌ L-Methionine + 5'-Deoxyadenosine + Flavodoxin semiquinone + [Formate C-acetyltransferase]-glycin-2-yl radical  (cytosol)

267. L-Histidinal:NAD+ oxidoreductase (rxn05934), EC 1.1.1.23
   2 NADH + H+ + L-Histidine → H2O + 2 NAD + L-Histidinal  (cytosol)

268. (S)-2-Hydroxy-acid:oxygen 2-oxidoreductase (rxn05979), EC 1.1.3.15
   O2 + (S)-2-Hydroxyacid → H2O2 + 2-Oxo acid  (cytosol)

269. 2,3-Dimethylmalate pyruvate-lyase (rxn05988), EC 4.1.3.32
   (2R,3S)-2,3-Dimethylmalate → Pyruvate + Propionate  (cytosol)

270. triacylglycerol acylhydrolase (rxn05990), EC 3.1.1.3, 3.1.1.34, 3.1.1.79
   H2O + Triglyceride → Carboxylic acid + H+ + 1,2-Diacyl-sn-glycerol  (cytosol)

271. 1,2-Diacyl-sn-glycerol acylhydrolase (rxn06218), EC 3.1.1.3
   H2O + 1,2-Diacyl-sn-glycerol → Carboxylic acid + H+ + 2-Glyceride  (cytosol)

272. acyl-[acyl-carrier-protein]:NAD+ oxidoreductase (rxn05994), EC 1.3.1.9
   NADH + H+ + trans-2,3-Dehydroacyl-[acyl-carrier protein] → NAD + Acyl-[acyl-carrier protein]  (cytosol)

273. Acyl-[acyl-carrier protein]:NADP+ oxidoreductase (A-specific) (rxn05995), EC 1.3.1.10, 1.3.1.39
   NADPH + H+ + trans-2,3-Dehydroacyl-[acyl-carrier protein] → NADP + Acyl-[acyl-carrier protein]  (cytosol)

274. NADH:ubiquinone oxidoreductase (rxn06108), EC 1.6.5.3
   NADH + H+ + Q → NAD + QH2  (cytosol)

275. N -Carbamoyl-D-amino acid amidohydrolase (rxn06123), EC 3.5.1.77
   H2O + H+ + N-Carbamoyl-D-amino acid ⇌ CO2 + NH3 + D-Amino acid  (cytosol)

276. Hydorogen-peroxide:hydrogen-peroxide oxidoreductase (rxn06212), EC 1.11.1.6
   2 O2 + 2 3-Hydroxyanthranilate → 2 H2O2 + 2 H+ + Cinnavalininate  (cytosol)

277. rxn06285, EC 2.1.1.72
   S-Adenosyl-L-methionine + DNA adenine → S-Adenosyl-homocysteine + H+ + DNA 6-methylaminopurine  (cytosol)

278. tRNA-uridine uracilmutase (rxn06298), EC 5.4.99.12
   tRNA uridine → tRNA pseudouridine  (cytosol)

279. alpha-L-fucoside fucohydrolase (rxn06328), EC 3.2.1.51
   H2O + alpha-L-Fucoside → Alcohol + L-Fucose  (cytosol)

280. (3R)-3-Hydroxyacyl-CoA hydro-lyase (rxn06347), EC 4.2.1.17
   (R)-3-Hydroxyacyl-CoA ⇌ H2O + cis-2,3-Dehydroacyl-CoA  (cytosol)

281. ADP-D-ribosyl-[dinitrogen reductase] ADPribosylhydrolase (rxn06381), EC 3.2.2.24
   H2O + ADP-D-ribosyl-[dinitrogen reductase] ⇌ ADP-D-ribose + [Dinitrogen reductase]  (cytosol)

282. ATP:[L-glutamate:ammonia ligase (ADP-forming)] adenylyltransferase (rxn06390), EC 2.7.7.42
   ATP + [L-Glutamate:ammonia ligase (ADP-forming)] → PPi + Adenylyl-[L-glutamate:ammonia ligase (ADP-forming)]  (cytosol)

283. rxn06394, EC 3.2.1.18
   H2O + GM3 → Neu5Ac + LacCer  (cytosol)

284. tRNA-guanine:queuine tRNA-ribosyltransferase (rxn06485), EC 2.4.2.29
   Base Q + tRNA guanine → H+ + Guanine + tRNA queuine  (cytosol)

285. Monoamide of a dicarboxylic acid amidohydrolase (rxn06489), EC 3.5.1.3
   H2O + Monoamide of a dicarboxylic acid → NH3 + Dicarboxylate  (cytosol)

286. NADH:protein-disulfide oxidoreductase (rxn06525), EC 1.8.1.8
   NAD + Protein dithiol → NADH + H+ + Protein disulfide  (cytosol)

287. NADPH:protein-disulfide oxidoreductase (rxn06526), EC 1.8.1.8
   NADP + Protein dithiol ⇌ NADPH + H+ + Protein disulfide  (cytosol)

288. UDPglucose:poly(glycerol-phosphate) alpha-D-glucosyltransferase (rxn06565), EC 2.4.1.52
   UDP-glucose + (Glycerophosphate)n ⇌ UDP + alpha-D-Glucosylpoly(glycerol phosphate)  (cytosol)

289. GDP-L-fucose:beta-D-galactosyl-R 2-fucosyltransferase (rxn06581), EC 2.4.1.69
   GDP-L-fucose + beta-D-Galactosyl-R ⇌ GDP + alpha-L-Fucosyl-1,2-beta-D-galactosyl-R  (cytosol)

290. S-(2-Hydroxyacyl)glutathione hydrolase (rxn06584), EC 3.1.2.6
   H2O + S-(2-Hydroxyacyl)glutathione → GSH + 2-Hydroxy carboxylate  (cytosol)

291. arsenate reductase (rxn08171), EC 1.20.4.1
   2 GSH + 2 H+ + Arsenate ⇌ H2O + Oxidized glutathione + Arsenite  (cytosol)

292. (5-Glutamyl)-peptide:amino-acid 5-glutamyltransferase (rxn06608), EC 2.3.2.2
   H+ + Amino acid + (5-L-Glutamyl)-peptide ⇌ Peptide + 5-L-Glutamyl amino acid  (cytosol)

293. (5-Glutamyl)-peptide:amino-acid 5-glutamyltransferase (rxn06817), EC 2.3.2.2
   H+ + Se-Methylselenocysteine + (5-L-Glutamyl)-peptide ⇌ 5-L-Glutamyl-Se-methylselenocysteine + Peptide  (cytosol)

294. Aminoacyl-tRNA aminoacylhydrolase (rxn06624), EC 3.1.1.29
   H2O + N-Substituted aminoacyl-tRNA → H+ + tRNA + N-Substituted amino acid  (cytosol)

295. 2'-Deoxyribonucleoside diphosphate:oxidized-thioredoxin (rxn06641), EC 1.17.4.1
   trdrd + Ribonucleoside diphosphate → H2O + 2'-Deoxyribonucleoside diphosphate + trdox  (cytosol)

296. 2'-Deoxyribonucleoside triphosphate:oxydized-thioredoxin (rxn06648), EC 1.17.4.2
   Ribonucleoside triphosphate + trdrd → H2O + 2'-Deoxyribonucleoside triphosphate + trdox  (cytosol)

297. Digalactosyl-diacylglycerol galactohydrolase (rxn06701), EC 3.2.1.22
   H2O + DGDG → Galactose + MGDG  (cytosol)

298. rxn06760, EC 3.2.1.18
   H2O + GD1a → Neu5Ac + GM1  (cytosol)